Reactions with no subsystem in unclassified Ruminococcaceae (metagenomic species pangenome msp_0641) (part 2 of 2)
Subsystem of Gut microbiome atlas model msp_0641, a genome-scale metabolic model of unclassified Ruminococcaceae (metagenomic species pangenome msp_0641). It holds 350 reactions.

175. rxn03129, EC 1.3.99.-
   FADH2 + 3alpha,7alpha-Dihydroxy-5beta-cholest-24-enoyl-CoA -> FAD + 3alpha,7alpha-Dihydroxy-5beta-cholestanoyl-CoA  (cytosol)

176. rxn03148, EC 1.3.99.-
   FADH2 + 3alpha,7alpha,12alpha-Trihydroxy-5beta-cholest-24-enoyl-CoA -> FAD + 3alpha,7alpha,12alpha-Trihydroxy-5beta-cholestanoyl-CoA  (cytosol)

177. ATP:L-methione S-adenosyltransferase, EC 2.5.1.6
   H2O + ATP + Selenomethionine <-> Phosphate + PPi + Se-Adenosylselenomethionine  (cytosol)

178. rxn03282, EC 1.1.1.1
   NAD + 5beta-Cholestane-3alpha,7alpha,26-triol <-> NADH + H+ + 3alpha,7alpha-Dihydroxy-5beta-cholestan-26-al  (cytosol)

179. Selenocystathionine Lysteine-lyase (deaminating), EC 4.4.1.1
   H2O + Selenocystathionine <-> NH3 + 2-Oxobutyrate + Selenocysteine  (cytosol)

180. Bilirubin beta-diglucuronide glucuronosohydrolase, EC 3.2.1.31
   2 H2O + 4 H+ + Bilirubin-bisglucuronoside -> 2 Glucuronate + D-Urobilinogen  (cytosol)

181. Bilirubin beta-diglucuronide glucuronosohydrolase, EC 1.-.-.-, 3.2.1.31
   2 H2O + 6 H+ + Bilirubin-bisglucuronoside + Donor <-> 2 Glucuronate + D-Urobilinogen + Oxidized donor  (cytosol)

182. donor:hydrogen-peroxide oxidoreductase, EC 1.11.1.7, 1.11.1.16
   H2O2 + Donor <-> 2 H2O + Oxidized donor  (cytosol)

183. Undecaprenyl-diphospho-N-acetylmuramoyl-(N-acetylglucosamine)-, EC 6.3.1.2
   ATP + NH3 + Undecaprenyl-diphospho-N-acetylmuramoyl-(N-acetylglucosamine)-L-alanyl-D-glutamyl-L-lysyl-D-alanyl-D-alanine -> ADP + Phosphate + H+ + Undecaprenyl-diphospho-N-acetylmuramoyl-(N-acetylglucosamine)-L-alanyl-D-glutaminyl-L-lysyl-D-alanyl-D-alanine  (cytosol)

184. Undecaprenyl-diphospho-N-acetylmuramoyl-(N-acetylglucosamine)-, EC 6.3.1.2
   ATP + NH3 + Undecaprenyl-diphospho-N-acetylmuramoyl--N-acetylglucosamine-L-ala-D-glu-meso-2-6-diaminopimeloyl-D-ala-D-ala -> ADP + Phosphate + H+ + Undecaprenyl-diphospho-N-acetylmuramoyl-(N-acetylglucosamine)-L-alanyl-D-glutaminyl-meso-2,6-diaminopimeloyl-D-alanyl-D-alanine  (cytosol)

185. Gal-beta1->3GalNAc-beta1->4Gal-beta1->4Glc-beta1->1'Cer, EC 3.2.1.23
   H2O + GA1 -> Galactose + GA2  (cytosol)

186. beta-D-Galactosyl-1,4-beta-D-glucosylceramide, EC 3.2.1.52
   H2O + GA2 -> N-Acetyl-D-chondrosamine + LacCer  (cytosol)

187. rxn03548, EC 1.1.1.1
   trans-3-Chloro-2-propene-1-ol -> 2 H+ + 3-Chloroallyl aldehyde  (cytosol)

188. rxn03549, EC 1.1.1.1
   cis-3-Chloro-2-propene-1-ol -> 2 H+ + 3-Chloroallyl aldehyde  (cytosol)

189. trans-hexaprenyltranstransferase, EC 2.5.1.30
   Isopentenyldiphosphate + all-trans-Hexaprenyl diphosphate -> PPi + all-trans-Heptaprenyl diphosphate  (cytosol)

190. rxn12008, EC 2.5.1.-
   Isopentenyldiphosphate + all-trans-Heptaprenyl diphosphate -> PPi + Farnesylfarnesylgeraniol  (cytosol)

191. (E)-octaprenyl-diphosphate:isopentenyl-diphosphate, EC 2.5.1.11
   Isopentenyldiphosphate + Farnesylfarnesylgeraniol -> PPi + Solanesyl diphosphate  (cytosol)

192. (E)-nonaprenyl-diphosphate:isopentenyl-diphosphatenonaprenyltranstransferase, EC 2.5.1.-
   Isopentenyldiphosphate + Solanesyl diphosphate -> PPi + all trans Decaprenyl diphosphate  (cytosol)

193. di-trans,poly-cis-decaprenyl-diphosphate:isopentenyl-diphosphate, EC 2.5.1.31
   Isopentenyldiphosphate + all trans Decaprenyl diphosphate -> PPi + Bactoprenyl diphosphate  (cytosol)

194. murein polymerizing transglycosylase 2 (three linked units)
   Undecaprenyl-diphospho-N-acetylmuramoyl--N-acetylglucosamine-L-ala-D-glu-meso-2-6-diaminopimeloyl-D-ala-D-ala + two linked disacharide pentapeptide murein units (uncrosslinked, middle of chain) <-> Bactoprenyl diphosphate + three linked disacharide pentapeptide murein units (uncrosslinked, middle of chain)  (cytosol)

195. murein crosslinking transpeptidase 1A:(A2pm->D-ala) (periplasm)
   three linked disacharide pentapeptide murein units (uncrosslinked, middle of chain) <-> 2 D-Alanine + three disacharide linked murein units (pentapeptide crosslinked tetrapeptide (A2pm->D-ala) tetrapeptide corsslinked tetrapeptide (A2pm->D-ala)) (middle of chain)  (cytosol)

196. murein D,D-carboxypeptidase (murein5px4p) (periplasm), EC 3.4.16.4
   H2O + two disacharide linked murein units, pentapeptide crosslinked tetrapeptide (A2pm->D-ala) (middle of chain) <-> D-Alanine + two disacharide linked murein units, tetrapeptide corsslinked tetrapeptide (A2pm->D-ala) (middle of chain)  (cytosol)

197. murein D,D-carboxypeptidase (murein5px4px4p) (periplasm), EC 3.4.16.4
   H2O + three disacharide linked murein units (pentapeptide crosslinked tetrapeptide (A2pm->D-ala) tetrapeptide corsslinked tetrapeptide (A2pm->D-ala)) (middle of chain) <-> D-Alanine + three disacharide linked murein units (tetrapeptide crosslinked tetrapeptide (A2pm->D-ala) & tetrapeptide corsslinked tetrapeptide (A2pm->D-ala)) (middle of chain)  (cytosol)

198. murein D,D-carboxypeptidase (murein5p5p) (periplasm), EC 3.4.16.4
   H2O + two linked disacharide pentapeptide murein units (uncrosslinked, middle of chain) <-> D-Alanine + two linked disacharide pentapeptide and tetrapeptide murein units (uncrosslinked, middle of chain)  (cytosol)

199. murein D,D-carboxypeptidase (murein5p4p) (periplasm), EC 3.4.16.4
   H2O + two linked disacharide pentapeptide and tetrapeptide murein units (uncrosslinked, middle of chain) <-> D-Alanine + two linked disacharide tetrapeptide murein units (uncrosslinked, middle of chain)  (cytosol)

200. murein D,D-carboxypeptidase (murein5p3p) (periplasm), EC 3.4.16.4
   H2O + two linked disacharide pentapeptide and tripeptide murein units (uncrosslinked, middle of chain) <-> D-Alanine + two linked disacharide tetrapeptide and tripeptide murein units (uncrosslinked, middle of chain)  (cytosol)

201. murein L,D-carboxypeptidase (murein4p4p) (periplasm), EC 3.4.17.13
   H2O + two linked disacharide tetrapeptide murein units (uncrosslinked, middle of chain) <-> D-Alanine + two linked disacharide tetrapeptide and tripeptide murein units (uncrosslinked, middle of chain)  (cytosol)

202. murein L,D-carboxypeptidase (murein4p3p) (periplasm), EC 3.4.17.13
   H2O + two linked disacharide tetrapeptide and tripeptide murein units (uncrosslinked, middle of chain) <-> D-Alanine + two linked disacharide tripeptide murein units (uncrosslinked, middle of chain)  (cytosol)

203. murein D,D-endopeptidase (murein5px4p) (periplasm)
   H2O + two disacharide linked murein units, pentapeptide crosslinked tetrapeptide (A2pm->D-ala) (middle of chain) <-> two linked disacharide pentapeptide and tetrapeptide murein units (uncrosslinked, middle of chain)  (cytosol)

204. nitric oxide, NAD(P)H2:oxygen oxidoreductase, EC 1.14.12.17
   NADH + 2 O2 + 2 NO -> NAD + H+ + 2 Nitrate  (cytosol)

205. nitric oxide, NADPH2:oxygen oxidoreductase, EC 1.14.12.17
   NADPH + 2 O2 + 2 NO -> NADP + H+ + 2 Nitrate  (cytosol)

206. S-adenosyl-L-methionine:(E)-prop-1-ene-1,2,3-tricarboxylate, EC 2.1.1.144
   S-Adenosyl-L-methionine + trans-Aconitate -> S-Adenosyl-homocysteine + (E)-3-(Methoxycarbonyl)pent-2-enedioate  (cytosol)

207. L-iditol:NAD+ 2-oxidoreductase, EC 1.1.1.14
   NADH + H+ + L-Sorbose -> NAD + L-Iditol  (cytosol)

208. 5'-ribonucleotide phosphohydrolase, EC 3.1.3.5
   H2O + 5'-Ribonucleotide -> Phosphate + H+ + Ribonucleoside  (cytosol)

209. FACOAL140(ISO), EC 6.2.1.3
   ATP + CoA + H+ + fa1 -> PPi + AMP + fa1coa  (cytosol)

210. FACOAL150(anteiso), EC 6.2.1.3
   ATP + CoA + H+ + fa4 -> PPi + AMP + fa4coa  (cytosol)

211. FACOAL150(ISO), EC 6.2.1.3
   ATP + CoA + H+ + fa3 -> PPi + AMP + fa3coa  (cytosol)

212. FACOAL160(ISO), EC 6.2.1.3
   ATP + CoA + H+ + fa6 -> PPi + AMP + fa6coa  (cytosol)

213. FACOAL170(anteiso), EC 6.2.1.3
   ATP + CoA + H+ + fa12 -> PPi + AMP + fa12coa  (cytosol)

214. FACOAL170(ISO), EC 6.2.1.3
   ATP + CoA + H+ + fa11 -> PPi + AMP + fa11coa  (cytosol)

215. Secondary_alcohol:NAD+ oxidoreductase, EC 1.1.1.1
   NADH + H+ + Ketone -> NAD + Secondary alcohol  (cytosol)

216. primary_alcohol:NADP+ oxidoreductase, EC 1.1.1.2, 1.1.1.71
   NADPH + H+ + RCHO -> NADP + 1-Alcohol  (cytosol)

217. Dethiobiotin:sulfur sulfurtransferase, EC 2.8.1.6
   2 S-Adenosyl-L-methionine + S + Dethiobiotin -> 2 L-Methionine + BIOT + 2 5'-Deoxyadenosine  (cytosol)

218. Formate acetyltransferase-glycine, EC 1.97.1.4
   S-Adenosyl-L-methionine + Dihydroflavodoxin + [Formate C-acetyltransferase]-glycine <-> L-Methionine + 5'-Deoxyadenosine + Flavodoxin semiquinone + [Formate C-acetyltransferase]-glycin-2-yl radical  (cytosol)

219. L-methionine:thioredoxin-disulfide S-oxidoreductase [L-methionine, EC 1.8.4.14
   H2O + L-Methionine + trdox <-> trdrd + L-Methionine (R)-S-oxide  (cytosol)

220. cysteine synthase (Thiosulfate), EC 4.2.99.8, 2.5.1.47, 2.5.1.49
   H2S2O3 + O-Acetyl-L-serine + trdrd -> Acetate + Sulfite + L-Cysteine + trdox  (cytosol)

221. 2'-Deoxyribonucleoside triphosphate:oxydized-thioredoxin, EC 1.17.4.2
   Ribonucleoside triphosphate + trdrd -> H2O + 2'-Deoxyribonucleoside triphosphate + trdox  (cytosol)

222. 2-Lysophosphatidylcholine acylhydrolase, EC 3.1.1.5
   2 H2O + Lecithin -> 2 Carboxylic acid + 2 H+ + Glycerophosphocholine  (cytosol)

223. (S)-2-Hydroxy-acid:oxygen 2-oxidoreductase, EC 1.1.3.15
   O2 + (S)-2-Hydroxyacid -> H2O2 + 2-Oxo acid  (cytosol)

224. rxn05778, EC 1.4.1.1, 1.4.1.2, 1.4.1.3, 1.4.1.4, 1.4.1.5, 1.4.1.7, 1.4.1.8, 1.4.1.9, 1.4.1.10, 1.4.1.12, 1.4.1.15, 1.4.1.19, 1.4.1.20
   NADH + NH3 + 2-Oxo acid -> H2O + NAD + alpha-Amino acid  (cytosol)

225. rxn05779, EC 1.4.1.1, 1.4.1.2, 1.4.1.3, 1.4.1.4, 1.4.1.5, 1.4.1.7, 1.4.1.8, 1.4.1.9, 1.4.1.10, 1.4.1.12, 1.4.1.15, 1.4.1.19, 1.4.1.20
   NADPH + NH3 + 2-Oxo acid -> H2O + NADP + alpha-Amino acid  (cytosol)

226. triacylglycerol acylhydrolase, EC 3.1.1.3, 3.1.1.34, 3.1.1.79
   H2O + Triglyceride -> Carboxylic acid + H+ + 1,2-Diacyl-sn-glycerol  (cytosol)

227. 1,2-Diacyl-sn-glycerol acylhydrolase, EC 3.1.1.3
   H2O + 1,2-Diacyl-sn-glycerol -> Carboxylic acid + H+ + 2-Glyceride  (cytosol)

228. NADH:ubiquinone oxidoreductase, EC 1.6.5.3
   NADH + H+ + Q -> NAD + QH2  (cytosol)

229. rxn06285, EC 2.1.1.72
   S-Adenosyl-L-methionine + DNA adenine -> S-Adenosyl-homocysteine + H+ + DNA 6-methylaminopurine  (cytosol)

230. tRNA-uridine uracilmutase, EC 5.4.99.12
   tRNA uridine -> tRNA pseudouridine  (cytosol)

231. alpha-L-fucoside fucohydrolase, EC 3.2.1.51
   H2O + alpha-L-Fucoside -> Alcohol + L-Fucose  (cytosol)

232. tRNA-guanine:queuine tRNA-ribosyltransferase, EC 2.4.2.29
   Base Q + tRNA guanine -> H+ + Guanine + tRNA queuine  (cytosol)

233. Monoamide of a dicarboxylic acid amidohydrolase, EC 3.5.1.3
   H2O + Monoamide of a dicarboxylic acid -> NH3 + Dicarboxylate  (cytosol)

234. S-(2-Hydroxyacyl)glutathione hydrolase, EC 3.1.2.6
   H2O + S-(2-Hydroxyacyl)glutathione -> GSH + 2-Hydroxy carboxylate  (cytosol)

235. Aminoacyl-tRNA aminoacylhydrolase, EC 3.1.1.29
   H2O + N-Substituted aminoacyl-tRNA -> H+ + tRNA + N-Substituted amino acid  (cytosol)

236. Digalactosyl-diacylglycerol galactohydrolase, EC 3.2.1.22
   H2O + DGDG -> Galactose + MGDG  (cytosol)

237. 1-methyl-4-phenyl-1,2,3,6-tetrahydropyridine,NADPH:oxygen, EC 1.14.13.8
   NADPH + O2 + H+ + MPTP -> H2O + NADP + 1-Methyl-4-phenyl-1,2,3,6-tetrahydropyridine N-oxide  (cytosol)

238. D-Galactosyl-N-acetyl-D-galactosaminyl-(N-acetylneuraminyl)-D-, EC 3.2.1.23
   H2O + GM1 -> Galactose + GM2  (cytosol)

239. Cyanoglycoside glucohydrolase, EC 3.2.1.21
   H2O + Cyanoglycoside -> D-Glucose + Cyanohydrin  (cytosol)

240. rxn06889, EC 1.1.1.1
   cis-3-Chloro-2-propene-1-ol -> 2 H+ + cis-3-Chloroallyl aldehyde  (cytosol)

241. Formyl-L-methionyl peptide amidohydrolase, EC 3.5.1.88
   H2O + Formyl-L-methionyl peptide <-> Formate + H+ + Methionyl peptide  (cytosol)

242. rubredoxin:superoxide oxidoreductase, EC 1.15.1.2
   2 H+ + O2- + Reduced rubredoxin <-> H2O2 + Oxidized rubredoxin  (cytosol)

243. rxn07056, EC 3.5.1.1, 3.5.1.2, 3.5.1.3, 3.5.1.4, 3.5.1.5, 3.5.1.6, 3.5.1.12, 3.5.1.19, 3.5.1.20, 3.5.1.29, 3.5.1.30, 3.5.1.35, 3.5.1.38, 3.5.1.42, 3.5.1.43, 3.5.1.44
   H2O + Amide -> NH3 + Carboxylic acid  (cytosol)

244. rxn07846, EC 4.6.1.-
   2 GTP <-> 2 PPi + cdiGMP  (cytosol)

245. 3-oxoacyl-[acyl-carrier-protein] reductase (n-C12:1), EC 1.1.1.100
   NADPH + H+ + 3-oxo-cis-dodec-5-enoyl-[acyl-carrier protein] -> NADP + (R)-3-hydroxy-cis-dodec-5-enoyl-[acyl-carrier protein]  (cytosol)

246. 3-oxoacyl-[acyl-carrier-protein] reductase (n-C14:1), EC 1.1.1.100
   NADPH + H+ + 3-oxo-cis-myristol-7-eoyl-[acyl-carrier protein] -> NADP + (R)-3-hydroxy-cis-myristol-7-eoyl-[acyl-carrier protein]  (cytosol)

247. 3-oxoacyl-[acyl-carrier-protein] reductase (n-C16:1), EC 1.1.1.100
   NADPH + H+ + 3-oxo-cis-palm-9-eoyl-[acyl-carrier protein] -> NADP + (R)-3-hydroxy-cis-palm-9-eoyl-[acyl-carrier protein]  (cytosol)

248. 3-oxoacyl-[acyl-carrier-protein] reductase (n-C18:0), EC 1.1.1.100
   NADPH + H+ + 3-Oxooctadecanoyl-[acyl-carrier protein] -> NADP + R-3-Hydroxyoctadecanoyl-acyl-carrierprotein-  (cytosol)

249. 3-oxoacyl-[acyl-carrier-protein] reductase (n-C18:1), EC 1.1.1.100
   NADPH + H+ + 3-oxo-cis-vacc-11-enoyl-[acyl-carrier protein] -> NADP + (R)-3-hydroxy-cis-vacc-11-enoyl-[acyl-carrier protein]  (cytosol)

250. 3-oxoacyl-[acyl-carrier-protein] reductase (n-C4:0), EC 1.1.1.100
   NADPH + H+ + Acetoacetyl-ACP -> NADP + (R)-3-Hydroxyacyl-[acyl-carrier protein]  (cytosol)

251. Biotin synthase, EC 2.8.1.6
   S-Adenosyl-L-methionine + S + Dethiobiotin -> L-Methionine + H+ + BIOT + 5'-Deoxyadenosine  (cytosol)

252. fatty-acid-CoA ligase (decanoate transport via vectoral Co-A coupling), EC 6.2.1.3
   ATP + CoA + H+ + Decanoate -> PPi + AMP + Decanoyl-CoA  (cytosol)

253. fatty-acid-CoA ligase (hexanoate transport via vectoral Co-A coupling), EC 6.2.1.3
   ATP + CoA + H+ + Hexanoate -> PPi + AMP + Hexanoyl-CoA  (cytosol)

254. fatty-acid-CoA ligase (octanoate transport via vectoral Co-A coupling), EC 6.2.1.3
   ATP + CoA + H+ + octanoate -> PPi + AMP + Octanoyl-CoA  (cytosol)

255. Glycerophosphodiester phosphodiesterase (Glycerophosphoserine), EC 3.1.4.46
   H2O + Glycerophosphoserine -> L-Serine + Glycerol-3-phosphate  (cytosol)

256. Lysophospholipase L1 (2-acylglycerophosphoethanolamine, n-C12:0) (periplasm), EC 3.1.1.5
   H2O + 1-Acyl-sn-glycero-3-phosphoethanolamine dodecanoyl -> H+ + Glycerophosphoethanolamine + ddca  (cytosol)

257. Lysophospholipase L1 (2-acylglycerophosphoethanolamine, n-C14:0) (periplasm), EC 3.1.1.5
   H2O + 1-Acyl-sn-glycero-3-phosphoethanolamine tetradecanoyl -> H+ + Glycerophosphoethanolamine + Myristic acid  (cytosol)

258. Lysophospholipase L1 (2-acylglycerophosphoethanolamine, n-C14:1) (periplasm), EC 3.1.1.5
   H2O + 1-Acyl-sn-glycero-3-phosphoethanolamine tetradec-7-enoyl -> H+ + Glycerophosphoethanolamine + tetradecenoate  (cytosol)

259. Lysophospholipase L1 (2-acylglycerophosphoethanolamine, n-C16:0) (periplasm), EC 3.1.1.5
   H2O + 1-Acyl-sn-glycero-3-phosphoethanolamine hexadecanoyl -> H+ + Palmitate + Glycerophosphoethanolamine  (cytosol)

260. Lysophospholipase L1 (2-acylglycerophosphoethanolamine, n-C16:1) (periplasm), EC 3.1.1.5
   H2O + 1-Acyl-sn-glycero-3-phosphoethanolamine hexadec-9-enoyl -> H+ + Glycerophosphoethanolamine + hexadecenoate  (cytosol)

261. Lysophospholipase L1 (2-acylglycerophosphoethanolamine, n-C18:0) (periplasm), EC 3.1.1.5
   H2O + H+ + L-2-Lysophosphatidylethanolamine -> Glycerophosphoethanolamine + ocdca  (cytosol)

262. Lysophospholipase L1 (2-acylglycerophosphoethanolamine, n-C18:1) (periplasm), EC 3.1.1.5
   H2O + L-2-Lysophosphatidylethanolamine -> H+ + Glycerophosphoethanolamine + octadecenoate  (cytosol)

263. Lysophospholipase L1 (2-acylglycerophosphoglycerol, n-C12:0) (periplasm), EC 3.1.1.5
   H2O + 1-Acyl-sn-glycero-3-phosphoglycerol dodecanoyl -> H+ + ddca + Glycerophosphoglycerol  (cytosol)

264. Glycerophosphodiester phosphodiesterase (Glycerophosphoglycerol), EC 3.1.4.46
   H2O + Glycerophosphoglycerol -> Glycerol-3-phosphate + Glycerol  (cytosol)

265. Lysophospholipase L1 (2-acylglycerophosphoglycerol, n-C14:0) (periplasm), EC 3.1.1.5
   H2O + 1-Acyl-sn-glycero-3-phosphoglycerol tetradecanoyl -> H+ + Glycerophosphoglycerol + Myristic acid  (cytosol)

266. Lysophospholipase L1 (2-acylglycerophosphoglycerol, n-C14:1) (periplasm), EC 3.1.1.5
   H2O + 1-Acyl-sn-glycero-3-phosphoglycerol tetradec-7-enoyl -> H+ + Glycerophosphoglycerol + tetradecenoate  (cytosol)

267. Lysophospholipase L1 (2-acylglycerophosphoglycerol, n-C16:0) (periplasm), EC 3.1.1.5
   H2O + 1-Acyl-sn-glycero-3-phosphoglycerol hexadecanoyl -> H+ + Palmitate + Glycerophosphoglycerol  (cytosol)

268. Lysophospholipase L1 (2-acylglycerophosphoglycerol, n-C16:1) (periplasm), EC 3.1.1.5
   H2O + 1-Acyl-sn-glycero-3-phosphoglycerol hexadec-9-enoyl -> H+ + Glycerophosphoglycerol + hexadecenoate  (cytosol)

269. Lysophospholipase L1 (2-acylglycerophosphoglycerol, n-C18:0) (periplasm), EC 3.1.1.5
   H2O + 1-Acyl-sn-glycero-3-phosphoglycerol octadecanoyl -> H+ + ocdca + Glycerophosphoglycerol  (cytosol)

270. Lysophospholipase L1 (2-acylglycerophosphoglycerol, n-C18:1) (periplasm), EC 3.1.1.5
   H2O + 1-Acyl-sn-glycero-3-phosphoglycerol octadec-11-enoyl -> H+ + Glycerophosphoglycerol + octadecenoate  (cytosol)

271. Lysophospholipase L2 (2-acylglycerophosphotidate, n-C12:0), EC 3.1.1.5
   H2O + 2-dodecanoyl-sn-glycerol 3-phosphate -> H+ + Glycerol-3-phosphate + ddca  (cytosol)

272. Lysophospholipase L2 (2-acylglycerophosphotidate, n-C14:0), EC 3.1.1.5
   H2O + 2-tetradecanoyl-sn-glycerol 3-phosphate -> H+ + Glycerol-3-phosphate + Myristic acid  (cytosol)

273. Lysophospholipase L2 (2-acylglycerophosphotidate, n-C14:1), EC 3.1.1.5
   H2O + 2-tetradec-7-enoyl-sn-glycerol 3-phosphate -> H+ + Glycerol-3-phosphate + tetradecenoate  (cytosol)

274. Lysophospholipase L2 (2-acylglycerophosphotidate, n-C16:0), EC 3.1.1.5
   H2O + 2-hexadecanoyl-sn-glycerol 3-phosphate -> H+ + Glycerol-3-phosphate + Palmitate  (cytosol)

275. Lysophospholipase L2 (2-acylglycerophosphotidate, n-C16:1), EC 3.1.1.5
   H2O + 2-hexadec-9-enoyl-sn-glycerol 3-phosphate -> H+ + Glycerol-3-phosphate + hexadecenoate  (cytosol)

276. Lysophospholipase L2 (2-acylglycerophosphotidate, n-C18:0), EC 3.1.1.5
   H2O + 2-octadecanoyl-sn-glycerol 3-phosphate -> H+ + Glycerol-3-phosphate + ocdca  (cytosol)

277. Lysophospholipase L2 (2-acylglycerophosphotidate, n-C18:1), EC 3.1.1.5
   H2O + 2-octadec-11-enoyl-sn-glycerol 3-phosphate -> H+ + Glycerol-3-phosphate + octadecenoate  (cytosol)

278. Lysophospholipase L2 (2-acylglycerophosphoethanolamine, n-C12:0), EC 3.1.1.5
   H2O + 2-Acyl-sn-glycero-3-phosphoethanolamine dodecanoyl -> H+ + Glycerophosphoethanolamine + ddca  (cytosol)

279. Lysophospholipase L2 (2-acylglycerophosphoethanolamine, n-C14:0), EC 3.1.1.5
   H2O + 2-Acyl-sn-glycero-3-phosphoethanolamine tetradecanoyl -> H+ + Glycerophosphoethanolamine + Myristic acid  (cytosol)

280. Lysophospholipase L2 (2-acylglycerophosphoethanolamine, n-C14:1), EC 3.1.1.5
   H2O + 2-Acyl-sn-glycero-3-phosphoethanolamine tetradec-7-enoyl -> H+ + Glycerophosphoethanolamine + tetradecenoate  (cytosol)

281. Lysophospholipase L2 (2-acylglycerophosphoethanolamine, n-C16:0), EC 3.1.1.5
   H2O + 2-Acyl-sn-glycero-3-phosphoethanolamine (n-C16:0) -> H+ + Palmitate + Glycerophosphoethanolamine  (cytosol)

282. Lysophospholipase L2 (2-acylglycerophosphoethanolamine, n-C16:1), EC 3.1.1.5
   H2O + 2-Acyl-sn-glycero-3-phosphoethanolamine hexadec-9-enoyl -> H+ + Glycerophosphoethanolamine + hexadecenoate  (cytosol)

283. Lysophospholipase L2 (2-acylglycerophosphoethanolamine, n-C18:0), EC 3.1.1.5
   H2O + 2-Acyl-sn-glycero-3-phosphoethanolamine (n-C18:0) -> H+ + Glycerophosphoethanolamine + ocdca  (cytosol)

284. Lysophospholipase L2 (2-acylglycerophosphoethanolamine, n-C18:1), EC 3.1.1.5
   H2O + 2-Acyl-sn-glycero-3-phosphoethanolamine octadec-11-enoyl -> H+ + Glycerophosphoethanolamine + octadecenoate  (cytosol)

285. Lysophospholipase L2 (2-acylglycerophosphoglycerol, n-C12:0), EC 3.1.1.5
   H2O + 2-Acyl-sn-glycero-3-phosphoglycerol dodecanoyl -> H+ + ddca + Glycerophosphoglycerol  (cytosol)

286. Lysophospholipase L2 (2-acylglycerophosphoglycerol, n-C14:0), EC 3.1.1.5
   H2O + 2-Acyl-sn-glycero-3-phosphoglycerol tetradecanoyl -> H+ + Glycerophosphoglycerol + Myristic acid  (cytosol)

287. Lysophospholipase L2 (2-acylglycerophosphoglycerol, n-C14:1), EC 3.1.1.5
   H2O + 2-Acyl-sn-glycero-3-phosphoglycerol tetradec-7-enoyl -> H+ + Glycerophosphoglycerol + tetradecenoate  (cytosol)

288. Lysophospholipase L2 (2-acylglycerophosphoglycerol, n-C16:0), EC 3.1.1.5
   H2O + 2-Acyl-sn-glycero-3-phosphoglycerol hexadecanoyl -> H+ + Palmitate + Glycerophosphoglycerol  (cytosol)

289. Lysophospholipase L2 (2-acylglycerophosphoglycerol, n-C16:1), EC 3.1.1.5
   H2O + 2-Acyl-sn-glycero-3-phosphoglycerol hexadec-9-enoyl -> H+ + Glycerophosphoglycerol + hexadecenoate  (cytosol)

290. Lysophospholipase L2 (2-acylglycerophosphoglycerol, n-C18:0), EC 3.1.1.5
   H2O + 2-Acyl-sn-glycero-3-phosphoglycerol octadecanoyl -> H+ + ocdca + Glycerophosphoglycerol  (cytosol)

291. Lysophospholipase L2 (2-acylglycerophosphoglycerol, n-C18:1), EC 3.1.1.5
   H2O + 2-Acyl-sn-glycero-3-phosphoglycerol octadec-11-enoyl -> H+ + Glycerophosphoglycerol + octadecenoate  (cytosol)

292. Lysyl-tRNA synthetase, EC 6.1.1.6
   ATP + L-Lysine + H+ + tRNA(Lys) -> PPi + AMP + L-Lysine-tRNA (Lys)  (cytosol)

293. murein L,D-carboxypeptidase (murein5px4p) (periplasm), EC 3.4.17.13
   H2O + two disacharide linked murein units, pentapeptide crosslinked tetrapeptide (A2pm->D-ala) (middle of chain) <-> Ala-Ala + two disacharide linked murein units, tripeptide crosslinked tetrapeptide (A2pm->D-ala) (middle of chain)  (cytosol)

294. murein L,D-carboxypeptidase (murein5p5p) (periplasm), EC 3.4.17.13
   H2O + two linked disacharide pentapeptide murein units (uncrosslinked, middle of chain) <-> Ala-Ala + two linked disacharide pentapeptide and tripeptide murein units (uncrosslinked, middle of chain)  (cytosol)

295. murein L,D-carboxypeptidase (murein5px3p) (periplasm), EC 3.4.17.13
   H2O + two disacharide linked murein units, pentapeptide corsslinked tripeptide (A2pm->A2pm) (middle of chain) <-> Ala-Ala + two disacharide linked murein units, tripeptide crosslinked tripeptide (A2pm->A2pm) (middle of chain)  (cytosol)

296. 5'-nucleotidase (dIMP), EC 3.1.3.5
   H2O + dIMP -> Phosphate + H+ + Deoxyinosine  (cytosol)

297. Nucleoside triphosphate tripolyhydrolase, EC 3.1.5.1
   H2O + GTP -> H+ + Guanosine + Triphosphate  (cytosol)

298. polyphosphate kinase, EC 2.7.4.1
   ATP + Phosphate + H+ <-> ADP + PPi  (cytosol)

299. UDP-N-acetyl-D-glucosamine pyrophosphohydrolase (periplasm), EC 3.6.1.45
   H2O + UDP-N-acetylglucosamine -> UMP + N-Acetyl-D-glucosamine1-phosphate  (cytosol)

300. UDPgalactose pyrophosphohydrolase, EC 3.6.1.45
   H2O + UDP-galactose -> UMP + D-Galactose 1-phosphate  (cytosol)

301. UDP-D-glucuronate pyrophosphohydrolase (periplasm), EC 3.6.1.45
   H2O + UDPglucuronate -> UMP + D-Glucuronate 1-phosphate  (cytosol)

302. L-sorbitol dehydrogenase (L-sorbose-producing), EC 1.1.1.14
   NADH + H+ + L-Sorbose -> NAD + D-Gulitol  (cytosol)

303. 1,4-alpha-glucan branching enzyme, EC 2.4.1.18
   Amylose <-> Glycogen  (cytosol)

304. cpd00155 phosphorylase, EC 2.4.1.1
   Phosphate + H+ + Glycogen <-> Glucose-1-phosphate + glycogen(n-1)  (cytosol)

305. glycogen phosphorylase, EC 2.4.1.1
   Phosphate + H+ + branching glycogen <-> Glucose-1-phosphate + glycogen(n-1)branch  (cytosol)

306. glycogen synthase (ADPGlc), EC 2.4.1.21
   ADPglucose + glycogen(n-1) <-> ADP + Glycogen  (cytosol)

307. 1,4-alpha-glucan branching enzyme (glycogen -> bglycogen), EC 2.4.1.18
   Glycogen <-> branching glycogen  (cytosol)

308. glutamate-5-semialdehyde dehydrogenase, EC 1.2.1.41
   NADH + L-Glutamyl 5-phosphate <-> NAD + Phosphate + L-Glutamate5-semialdehyde  (cytosol)

309. fatty-acid--CoA ligase (n-C26:0), peroxisomal, EC 6.2.1.3
   ATP + CoA + H+ + hexacosanoate -> PPi + AMP + Hexacosanoyl-CoA  (cytosol)

310. fatty-acid--CoA ligase (n-C24:0), peroxisomal, EC 6.2.1.3
   ATP + CoA + H+ + tetracosanoate -> PPi + AMP + Lignoceroyl-CoA  (cytosol)

311. fatty-acid--CoA ligase (octadecynoate), EC 6.2.1.3
   ATP + CoA + H+ + octadecynoate -> PPi + AMP + Octadecynoyl-CoA  (cytosol)

312. biotin synthase, EC 2.8.1.6
   S + Dethiobiotin -> 2 H+ + BIOT  (cytosol)

313. 4-amino-5-hydroxymethyl-2-methylpyrimidine synthetase
   AIR -> Phosphate + Glycolaldehyde + Toxopyrimidine  (cytosol)

314. cytosine 5-methyltransferase, EC 2.1.1.37
   S-Adenosyl-L-methionine + Cytosine -> S-Adenosyl-homocysteine + H+ + 5-Methylcytosine  (cytosol)

315. dihydroxy-acid dehydratase (2,3-dihydroxy-3-methylpentanoate), EC 4.2.1.9
   2,3-Dihydroxy-3-methylvalerate -> H2O + (R)-2-Oxo-3-methylpentanoate  (cytosol)

316. alpha-amylase, EC 3.2.1.1
   Starch <-> Dextrin  (cytosol)

317. alpha-N-arabinofuranosidase, EC 3.2.1.55
   2 H2O + Arabinan <-> 3 L-Arabinose  (cytosol)

318. xylan 1,4-beta-xylosidase, EC 3.2.1.37
   H2O + 1,4-beta-D-Xylan <-> Xylose  (cytosol)

319. fatty-acid--CoA ligase (Iso-C16:1), EC 6.2.1.3
   ATP + CoA + Fatty acid (Iso-C16:1) -> PPi + AMP + Iso-C16:1 CoA  (cytosol)

320. fatty-acid--CoA ligase (anteiso-C17:1), EC 6.2.1.3
   ATP + CoA + Fatty acid (Anteiso-C17:1) -> PPi + AMP + Anteiso-C17:1 CoA  (cytosol)

321. fatty-acid--CoA ligase (Iso-C17:1), EC 6.2.1.3
   ATP + CoA + Fatty acid (Iso-C17:1) -> PPi + AMP + Iso-C17:1 CoA  (cytosol)

322. dCMP deaminase (CMP), EC 3.5.4.12
   H2O + CMP + H+ -> NH3 + UMP  (cytosol)

323. NAD kinase (dTTP), EC 2.7.1.23
   NAD + TTP -> NADP + dTDP  (cytosol)

324. cob(I)alamin adenosyltransferase, EC 2.5.1.17
   H2O + ATP + Cbl <-> Phosphate + PPi + Calomide  (cytosol)

325. fatty-acid--CoA ligase (Iso-C14:0), EC 6.2.1.3
   ATP + CoA + H+ + fa1 -> PPi + AMP + Iso-C14:0 CoA  (cytosol)

326. fatty-acid--CoA ligase (anteiso-C15:0), EC 6.2.1.3
   ATP + CoA + H+ + fa4 -> PPi + AMP + Anteiso-C15:0 CoA  (cytosol)

327. fatty-acid--CoA ligase (Iso-C15:0), EC 6.2.1.3
   ATP + CoA + H+ + fa3 -> PPi + AMP + Iso-C15:0 CoA  (cytosol)

328. fatty-acid--CoA ligase (Iso-C16:0), EC 6.2.1.3
   ATP + CoA + H+ + fa6 -> PPi + AMP + Iso-C16:0 CoA  (cytosol)

329. fatty-acid--CoA ligase (anteiso-C17:0), EC 6.2.1.3
   ATP + CoA + H+ + fa12 -> PPi + AMP + Anteiso-C17:0 CoA  (cytosol)

330. fatty-acid--CoA ligase (Iso-C17:0), EC 6.2.1.3
   ATP + CoA + H+ + fa11 -> PPi + AMP + Iso-C17:0 CoA  (cytosol)

331. S-Adenosyl-L-methionine:tRNA (guanine-N7-)-methyltransferase, EC 2.1.1.33
   S-Adenosyl-L-methionine + tRNA guanine -> S-Adenosyl-homocysteine + tRNA containing N7-methylguanine  (cytosol)

332. rxn11599, EC 3.5.2.6
   H2O + Penicillin G -> H+ + Benzylpenicilloic acid  (cytosol)

333. ferrochelatase
   Fe2+ + Protoporphyrin <-> Heme + 2 H+  (cytosol)

334. (3R)-3-Hydroxyacyl-CoA:NADP+ oxidoreductase, EC 1.1.1.36
   NADPH + H+ + 3-Oxodecanoyl-CoA <-> NADP + (R)-Hydroxydecanoyl-CoA  (cytosol)

335. (R)-Hydroxyacyl-CoA:NADP oxidoreductase, EC 1.1.1.36
   NADPH + H+ + 3-Oxododecanoyl-CoA <-> NADP + (R)-3-Hydroxydodecanoyl-CoA  (cytosol)

336. (3R)-3-Hydroxyacyl-CoA:NADP+ oxidoreductase, EC 1.1.1.36
   NADPH + H+ + 3-Oxotetradecanoyl-CoA <-> NADP + (R)-3-hydroxytetradecanoyl-coa  (cytosol)

337. (3R)-3-Hydroxyacyl-CoA:NADP+ oxidoreductase, EC 1.1.1.36
   NADPH + H+ + 3-Oxohexanoyl-CoA <-> NADP + (R)-Hydroxyhexanoyl-CoA  (cytosol)

338. (3R)-3-Hydroxyacyl-CoA:NADP+ oxidoreductase, EC 1.1.1.36
   NADPH + H+ + 3-Oxooctanoyl-CoA <-> NADP + (R)-Hydroxyoctanoyl-CoA  (cytosol)

339. adenine phosphoribosyltransferase, EC 2.4.2.7
   PPi + AICAR <-> PRPP + C04051  (cytosol)

340. 3-Hydroxybutyryl-CoA-hydratase
   H2O + Crotonyl-CoA <-> 3-Hydroxybutyryl-CoA  (cytosol)

341. 3-Hydroxybutyryl-CoA-reductase
   NAD + 3-Hydroxybutyryl-CoA <-> NADH + H+ + Acetoacetyl-CoA  (cytosol)

342. ferredoxin-NADP reductase, EC 1.18.1.2
   NADP + H+ + ferrodoxin (reduced form 4:2) <-> NADPH + ferrodoxin (oxidized form 4:2)  (cytosol)

343. proline oxidase, EC 1.5.1.2
   L-Proline + Ubiquinone-8 -> H+ + 1-Pyrroline-5-carboxylate + Ubiquinol-8  (cytosol)

344. Spermidine dehydrogenase
   4-Aminobutanal + 1,3-Propanediamine + FADH2 -> H2O + FAD + Spermidine  (cytosol)

345. Peptidoglycan subunit synthesis
   2 Undecaprenyl-diphospho-N-acetylmuramoyl--N-acetylglucosamine-L-ala-D-glu-meso-2-6-diaminopimeloyl-D-ala-D-ala -> 2 H+ + 2 Bactoprenyl diphosphate + two linked disacharide pentapeptide murein units (uncrosslinked, middle of chain)  (cytosol)

346. [enzyme]-S-sulfanylcysteine:tRNA-uridine sulfurtransferase(ATP-hydrolysing), EC 2.8.1.4
   ATP + tRNA uridine + C15812 <-> PPi + AMP + C15811 + tRNA containing s2U  (cytosol)

347. ATP:[protein]-L-tyrosine O-phosphotransferase (receptor-type), EC 2.7.10.1, 2.7.10.2, 2.7.12.1, 2.7.12.2
   ATP + Protein tyrosine -> ADP + Protein tyrosine phosphate  (cytosol)

348. Protein-tyrosine-phosphate phosphohydrolase, EC 3.1.3.48
   H2O + Protein tyrosine phosphate -> Phosphate + H+ + Protein tyrosine  (cytosol)

349. Dolichyl-phosphate-D-mannose:protein O-D-mannosyltransferase, EC 2.4.1.109
   Dolichyl phosphate + O-D-Mannosylprotein -> H+ + Protein + Dolichyl phosphate D-mannose  (cytosol)

350. Dolichyl-phosphate-D-mannose:protein O-D-mannosyltransferase, EC 2.4.1.109
   Protein serine + Dolichyl phosphate D-mannose <-> Dolichyl phosphate + O-D-Mannosylprotein  (cytosol)